# candesartan pharmacodynamics pathway

Organism: Chlorocebus sabaeus
Source: Rat Genome Database Pathway Ontology annotations
Evidence codes: ISO sequence orthology

The pathway of candesartan-target interaction and of the biochemical or physiological responses to drug. The drug is an antagonist of the angiotensin II receptor type 1. Genetic variations can cause differences in the response of the organism to the drug.

Genes annotated directly (3):
- AGTR1 (angiotensin II receptor type 1): ISO from SMPDB
- REN (renin): ISO from SMPDB
- AGT (angiotensinogen): ISO from SMPDB

Identifier: PW:0002130
Parent terms: is a candesartan drug pathway
